A KEGG organism pathway
Organism: Chryseobacterium joostei (Prokaryotes > Bacteria > Bacteroidota > Chryseobacterium)
The steps and any description are KEGG's general ones. This genome's genes are matched to them by orthology.

Reactions
* beta-Alanine => Pantothenate. ATP + (R)-Pantoate + beta-Alanine <=> AMP + Diphosphate + Pantothenate (R02473, EC 6.3.2.1). Catalysed by pantoate--beta-alanine ligase: EG359_19120.
* L-Aspartate => beta-Alanine. L-Aspartate <=> beta-Alanine + CO2 (R00489, EC 4.1.1.11). Catalysed by aspartate 1-decarboxylase: EG359_09880.
* 3-Aminopropanal => beta-Alanine. 3-Aminopropanal + NAD+ + H2O <=> beta-Alanine + NADH + H+ (R00904, EC 1.2.1.3). Catalysed by aldehyde dehydrogenase (NAD+): EG359_04180, EG359_07955.
* 4-Aminobutyraldehyde => 4-Aminobutanoate. 4-Aminobutyraldehyde + NAD+ + H2O <=> 4-Aminobutanoate + NADH + H+ (R02549, EC 1.2.1.3). Catalysed by aldehyde dehydrogenase (NAD+): EG359_04180, EG359_07955.

Compounds on the reference map, across all species
Acetyl-CoA; L-Aspartate; Malonyl-CoA; beta-Alanine; Propanoyl-CoA; Uracil; L-Histidine; 3-Oxopropanoate; Spermidine; 4-Aminobutanoate; Malonate; Carnosine; 5,6-Dihydrouracil; 4-Aminobutyraldehyde; Spermine; Propynoate; Pantothenate; Propenoyl-CoA; 1,3-Diaminopropane; 3-Hydroxypropanoate; N-Acetyl-beta-alanine; beta-Alanyl-N(pi)-methyl-L-histidine; beta-Alanyl-CoA; 3-Ureidopropionate; D-4'-Phosphopantothenate; Quinolinate; beta-Alanyl-L-arginine; beta-Alanyl-L-lysine; 3-Aminopropanal; 3-Hydroxypropionyl-CoA; beta-Nitropropanoate; 3-Aminopropiononitrile

This pathway is beta-Alanine metabolism - Chryseobacterium joostei.
KEGG pathway cjt00410
Class: Metabolism > Metabolism of other amino acids

Related pathways
* Fatty acid biosynthesis; Pyrimidine metabolism; Alanine, aspartate and glutamate metabolism; Arginine and proline metabolism; Cyanoamino acid metabolism; Propanoate metabolism; Pantothenate and CoA biosynthesis
